MapMan bin: RNA processing > mRNA sequestration > ribonuclease (TSN)
Species: Setaria italica
Database: MapMan bin assignment (PLAZA 5.0)
Identifier: 16.8.5
Parent bin: RNA processing > mRNA sequestration

Genes assigned to this bin (3):
- Seita.1G175800
- Seita.7G050500
- Seita.7G083600
